A KEGG organism pathway
Organism: Desulfoluna limicola (Prokaryotes > Bacteria > Thermodesulfobacteriota > Desulfoluna)
Projected from a reference pathway through KEGG orthologs, so not all of it need apply to this organism.

[Reaction sequence 1 (genes listed for only part of it)]
(1) Pyruvate + Thiamin diphosphate => 2-(alpha-Hydroxyethyl)thiamine diphosphate. Reaction R00014. No gene is listed for this step.
(2) 2-(alpha-Hydroxyethyl)thiamine diphosphate + Enzyme N6-(lipoyl)lysine => [Dihydrolipoyllysine-residue acetyltransferase] S-acetyldihydrolipoyllysine + Thiamin diphosphate. Reaction R03270. No gene is listed for this step.
(3) [Dihydrolipoyllysine-residue acetyltransferase] S-acetyldihydrolipoyllysine <=> Acetyl-CoA + Enzyme N6-(dihydrolipoyl)lysine. Acetyl-CoA + Enzyme N6-(dihydrolipoyl)lysine <=> CoA + [Dihydrolipoyllysine-residue acetyltransferase] S-acetyldihydrolipoyllysine (R02569, EC 2.3.1.12). Catalysed by pyruvate dehydrogenase E2 component (dihydrolipoyllysine-residue acetyltransferase): pdhC (DSLASN_13820).
* Alternative to steps 1-3: Pyruvate => Acetyl-CoA. Pyruvate + CoA + NAD+ <=> Acetyl-CoA + CO2 + NADH + H+ (R00209, EC 1.2.1.104). Catalysed by dihydrolipoyl dehydrogenase: DSLASN_21580; pyruvate dehydrogenase E2 component (dihydrolipoyllysine-residue acetyltransferase): pdhC. Alternatively: 2 Reduced ferredoxin + Acetyl-CoA + CO2 + 2 H+ <=> 2 Oxidized ferredoxin + Pyruvate + CoA (R01196, EC 1.2.7.1, 1.2.7.11). Catalysed by pyruvate ferredoxin oxidoreductase alpha subunit: porA_2 (DSLASN_19150); pyruvate ferredoxin oxidoreductase beta subunit: DSLASN_10410, DSLASN_19140; pyruvate ferredoxin oxidoreductase delta subunit: DSLASN_10390; pyruvate ferredoxin oxidoreductase gamma subunit: DSLASN_19160; 2-oxoglutarate/2-oxoacid ferredoxin oxidoreductase subunit alpha: DSLASN_01140, DSLASN_44970; 2-oxoglutarate/2-oxoacid ferredoxin oxidoreductase subunit beta: korB (DSLASN_01150), DSLASN_44980; 2-oxoisovalerate/pyruvate ferredoxin oxidoreductase gamma subunit: DSLASN_10380; pyruvate-ferredoxin/flavodoxin oxidoreductase: poR_1 (DSLASN_37280), poR_2 (DSLASN_48450). Alternatively: Pyruvate + CoA + Oxidized flavodoxin <=> Acetyl-CoA + CO2 + Reduced flavodoxin (R10866, EC 1.2.8.1). Catalysed by pyruvate-ferredoxin/flavodoxin oxidoreductase: poR_1, poR_2.
(4) Enzyme N6-(dihydrolipoyl)lysine <=> Enzyme N6-(lipoyl)lysine. Enzyme N6-(dihydrolipoyl)lysine + NAD+ <=> Enzyme N6-(lipoyl)lysine + NADH + H+ (R07618, EC 1.8.1.4). Catalysed by dihydrolipoyl dehydrogenase: DSLASN_21580.

[Reaction sequence 2]
(1) Acetyl-CoA <=> Acetyl phosphate. Acetyl-CoA + Orthophosphate <=> CoA + Acetyl phosphate (R00230, EC 2.3.1.8). Catalysed by phosphate acetyltransferase: pta_1 (DSLASN_09470), pta_2 (DSLASN_31770).
(2) Acetyl phosphate <=> Acetate. ATP + Acetate <=> ADP + Acetyl phosphate (R00315, EC 2.7.2.1). Catalysed by acetate kinase: ackA (DSLASN_09460).

[Further reactions]
* Pyruvate <=> Phosphoenolpyruvate. ATP + Pyruvate + Orthophosphate <=> AMP + Phosphoenolpyruvate + Diphosphate (R00206, EC 2.7.9.1). Catalysed by pyruvate, orthophosphate dikinase: ppdK (DSLASN_18300).
* Oxaloacetate <=> (S)-Malate. (S)-Malate + NAD+ <=> Oxaloacetate + NADH + H+ (R00342, EC 1.1.1.37). Catalysed by malate dehydrogenase: mdh (DSLASN_27490).
* Pyruvate <=> Phosphoenolpyruvate. ATP + Pyruvate + H2O <=> AMP + Phosphoenolpyruvate + Orthophosphate (R00199, EC 2.7.9.2). Catalysed by pyruvate, water dikinase: DSLASN_20430.
* Phosphoenolpyruvate => Pyruvate. ATP + Pyruvate <=> ADP + Phosphoenolpyruvate (R00200, EC 2.7.1.40). Catalysed by pyruvate kinase: DSLASN_07440, DSLASN_40840.
* Acetyl phosphate => Acetate. Acetyl phosphate + H2O <=> Acetate + Orthophosphate (R00317, EC 3.6.1.7). Catalysed by acylphosphatase: DSLASN_06570.
* Acetate <=> Acetyl-CoA. ATP + Acetate + CoA <=> ADP + Acetyl-CoA + Orthophosphate (R00229, EC 6.2.1.13). Catalysed by acetate---CoA ligase (ADP-forming): DSLASN_14800, DSLASN_15200.
* Acetyl-CoA => Acetoacetyl-CoA. 2 Acetyl-CoA <=> CoA + Acetoacetyl-CoA (R00238, EC 2.3.1.9). Catalysed by acetyl-CoA C-acetyltransferase: DSLASN_00330, DSLASN_24500.
* Acetyl-CoA => (R)-2-Hydroxybutane-1,2,4-tricarboxylate. Acetyl-CoA + H2O + 2-Oxoglutarate <=> (R)-2-Hydroxybutane-1,2,4-tricarboxylate + CoA (R00271, EC 2.3.3.14). Catalysed by homocitrate synthase NifV: nifV (DSLASN_16140).
* Acetyl-CoA => (S)-Malate. (S)-Malate + CoA <=> Acetyl-CoA + H2O + Glyoxylate (R00472, EC 2.3.3.9). Catalysed by malate synthase: glcB (DSLASN_07870).
* (S)-Malate <=> Pyruvate. (S)-Malate + NAD+ <=> Pyruvate + CO2 + NADH + H+ (R00214, EC 1.1.1.38). Catalysed by malate dehydrogenase (oxaloacetate-decarboxylating): DSLASN_19010, DSLASN_19040, DSLASN_19630.
* Pyruvate => Oxaloacetate. ATP + Pyruvate + HCO3- <=> ADP + Orthophosphate + Oxaloacetate (R00344, EC 6.4.1.1). Catalysed by pyruvate carboxylase: DSLASN_30130; pyruvate carboxylase subunit B: pycB (DSLASN_36370), DSLASN_36920.
* Acetyl-CoA => Malonyl-CoA. ATP + Acetyl-CoA + HCO3- <=> ADP + Orthophosphate + Malonyl-CoA (R00742, EC 6.4.1.2). Catalysed by acetyl-CoA carboxylase, biotin carboxylase subunit: accC (DSLASN_36710).
* Acetyl-CoA <=> Acetate. Acetyl-CoA + Propanoate <=> Acetate + Propanoyl-CoA (R00928, EC 2.8.3.1). Catalysed by propionate CoA-transferase: DSLASN_14450, DSLASN_33460, DSLASN_33790.
* Acetyl-CoA => alpha-Isopropylmalate. alpha-Isopropylmalate + CoA <=> Acetyl-CoA + 3-Methyl-2-oxobutanoic acid + H2O (R01213, EC 2.3.3.13). Catalysed by 2-isopropylmalate synthase: cimA (DSLASN_20720), leuA (DSLASN_20730).
* (R)-Lactate => Pyruvate. (R)-Lactate + Acceptor <=> Pyruvate + Reduced acceptor (R00297, EC 1.1.99.6). Catalysed by D-lactate dehydrogenase: DSLASN_12530.
* Phosphoenolpyruvate => Pyruvate. Nucleoside triphosphate + Pyruvate <=> NDP + Phosphoenolpyruvate (R02320, EC 2.7.1.40). Catalysed by pyruvate kinase: DSLASN_07440, DSLASN_40840.
* Oxaloacetate <=> Phosphoenolpyruvate. GTP + Oxaloacetate <=> GDP + Phosphoenolpyruvate + CO2 (R00431, EC 4.1.1.32). Catalysed by phosphoenolpyruvate carboxykinase (GTP): DSLASN_44080.
* Oxaloacetate <=> Phosphoenolpyruvate. ITP + Oxaloacetate <=> IDP + Phosphoenolpyruvate + CO2 (R00726, EC 4.1.1.32). Catalysed by phosphoenolpyruvate carboxykinase (GTP): DSLASN_44080.
* Oxaloacetate => Pyruvate. Oxaloacetate + 2 Sodium cation <=> Pyruvate + CO2 + 2 Sodium cation (R12212, EC 7.2.4.2). Catalysed by oxaloacetate decarboxylase (Na+ extruding) subunit gamma: DSLASN_36360; carboxybiotin decarboxylase: DSLASN_36380, DSLASN_36890.
* (S)-Malate <=> Fumarate. (S)-Malate <=> Fumarate + H2O (R01082, EC 4.2.1.2). Catalysed by fumarate hydratase, class I: DSLASN_41930.
* (S)-Lactate <=> (R)-Lactate (R01450, EC 5.1.2.1). Catalysed by lactate racemase: DSLASN_48220.
* Acetaldehyde <=> Acetyl-CoA. Acetaldehyde + CoA + NAD+ <=> Acetyl-CoA + NADH + H+ (R00228, EC 1.2.1.10). Catalysed by acetaldehyde dehydrogenase (acetylating): DSLASN_11350, DSLASN_11630, DSLASN_12110.
* Ethanol <=> Acetaldehyde. Ethanol + NAD+ <=> Acetaldehyde + NADH + H+ (R00754, EC 1.1.1.1). Catalysed by alcohol dehydrogenase: DSLASN_22710.
* (R)-S-Lactoylglutathione => (R)-Lactate. (R)-S-Lactoylglutathione + H2O <=> Glutathione + (R)-Lactate (R01736, EC 3.1.2.6). Catalysed by hydroxyacylglutathione hydrolase: gloB (DSLASN_25230), ycbL_1 (DSLASN_35630), ycbL_2 (DSLASN_36600).
* (R)-S-Lactoylglutathione <=> Methylglyoxal. (R)-S-Lactoylglutathione <=> Glutathione + Methylglyoxal (R02530, EC 4.4.1.5). Catalysed by lactoylglutathione lyase: DSLASN_46780, DSLASN_49210.

The pathway described above: Pyruvate metabolism - Desulfoluna limicola
KEGG pathway dek00620
Class: Metabolism > Carbohydrate metabolism

[Modules complete in this genome]
* Phosphate acetyltransferase-acetate kinase pathway, acetyl-CoA => acetate (M00579)
* Pyruvate oxidation, pyruvate => acetyl-CoA (M00307)
